One subsystem of Gut microbiome atlas model msp_1281, a genome-scale metabolic model of unclassified Elusimicrobia (metagenomic species pangenome msp_1281): 4 reactions.
The model file names no subsystems; reactions are grouped by the subsystem or pathway that their identifiers have in BiGG, VMH, KEGG or MetaCyc, so a group may be only a fragment of its pathway.

reaction | equation | compartment | EC | gene rule | PMID
3'-Phospho-5'-adenylyl sulfate 3'(2')-phosphohydrolase | H2O + 3-phosphoadenylylsulfate -> Phosphate + H+ + APS | cytosol | 3.1.3.7 | - | -
AMP,sulfite:(FAD) oxidoreductase | APS + FADH2 -> FAD + AMP + Sulfite | cytosol | 1.8.99.2 | - | -
Sulfite:ferricytochrome-c oxidoreductase | H2O + Sulfite + 2 Cytochrome c3+ -> Sulfate + 3 H+ + 2 Cytochrome c2+ | cytosol | 1.8.2.1 | - | -
hydrogen-sulfide:NADP+ oxidoreductase | 3 NADPH + 4 H+ + Sulfite -> 3 H2O + 3 NADP + H2S | cytosol | 1.8.1.2, 1.8.2.2 | - | -

Subsystem: Sulfur metabolism